One subsystem of Klebsiella_quasipneumoniae_IF1SW_B2 (RamanLab/Metabolic-Modelling-of-the-ISS-Microbiome), a genome-scale metabolic model of Klebsiella quasipneumoniae: 28 reactions.
The model file names no subsystems; reactions are grouped by the subsystem or pathway that their identifiers have in BiGG, VMH, KEGG or MetaCyc, so a group may be only a fragment of its pathway.

1. Mg2+-importing ATPase, EC 3.6.3.2
   H2O [cytosol] + ATP [cytosol] + Mg [extracellular space] → ADP [cytosol] + Phosphate [cytosol] + H+ [cytosol] + Mg [cytosol]

2. CMP transport in/out via proton symport
   H+ [extracellular space] + CMP [extracellular space] → CMP [cytosol] + H+ [cytosol]

3. N-acetyl-D-mannosamine proton symport
   H+ [extracellular space] + N-Acetyl-D-mannosamine [extracellular space] → N-Acetyl-D-mannosamine [cytosol] + H+ [cytosol]

4. phosphate ABC transporter permease protein
   PPi [cytosol] + H+ [cytosol] → PPi [extracellular space] + H+ [extracellular space]

5. Menaquinone transport
   Menaquinone 7 [extracellular space] → Menaquinone 7 [cytosol]

6. folate transport via proton simport
   Folate [extracellular space] + H+ [extracellular space] → H+ [cytosol] + Folate [cytosol]

7. sulfate transport in via proton symport, EC 2.A.53.-.-
   H+ [extracellular space] + Sulfate [extracellular space] → Sulfate [cytosol] + H+ [cytosol]

8. Agmatine transport via proton antiport
   2 H+ [cytosol] + Agmatine [extracellular space] → Agmatine [cytosol] + 2 H+ [extracellular space]

9. D-glutamate transport in via proton symport
   H+ [extracellular space] + D-Glutamate [extracellular space] → D-Glutamate [cytosol] + H+ [cytosol]

10. CoA transporter
   CoA [extracellular space] → CoA [cytosol]

11. L-tryptophan transport in via proton symport, EC 2.A.3.1.-
   L-Tryptophan [extracellular space] + H+ [extracellular space] → L-Tryptophan [cytosol] + H+ [cytosol]

12. calcium transport in/out via proton antiporter, EC 2.A.19.-.-
   Ca2+ [extracellular space] + H+ [cytosol] → Ca2+ [cytosol] + H+ [extracellular space]

13. Transport of N-acetylglucosamine, extracellular
   N-Acetyl-D-glucosamine [extracellular space] + H+ [extracellular space] → H+ [cytosol] + N-Acetyl-D-glucosamine [cytosol]

14. Dipeptide transport via ABC system (met-ala), EC 3.A.1.5.-
   H2O [cytosol] + ATP [cytosol] + met-L-ala-L [extracellular space] → ADP [cytosol] + Phosphate [cytosol] + H+ [cytosol] + met-L-ala-L [cytosol]

15. riboflavin transport in via proton symport
   H+ [extracellular space] + Riboflavin [extracellular space] → Riboflavin [cytosol] + H+ [cytosol]

16. oligopeptide-transporting ATPase, EC 3.6.3.23
   Gly-Gln [extracellular space] + ATP [cytosol] + H2O [cytosol] → H+ [cytosol] + Gly-Gln [cytosol] + ADP [cytosol] + Phosphate [cytosol]

17. HISt2
   H+ [extracellular space] + L-Histidine [extracellular space] → H+ [cytosol] + L-Histidine [cytosol]

18. oligopeptide-transporting ATPase, EC 3.6.3.23
   Ala-Gln [extracellular space] + H2O [cytosol] + ATP [cytosol] → Phosphate [cytosol] + ADP [cytosol] + Ala-Gln [cytosol] + H+ [cytosol]

19. glycerol-3-phosphate transport in via proton symport
   Glycerol-3-phosphate [extracellular space] + H+ [extracellular space] → H+ [cytosol] + Glycerol-3-phosphate [cytosol]

20. ethanolamine transport in/out via proton symport, EC 2.A.3.5.-
   H+ [extracellular space] + Aminoethanol [extracellular space] → H+ [cytosol] + Aminoethanol [cytosol]

21. L-alanylglycine transport via proton antiport
   H+ [cytosol] + L-alanylglycine [extracellular space] → L-alanylglycine [cytosol] + H+ [extracellular space]

22. Transport of arabinose (low affinity), extracellular
   D-Arabinose [extracellular space] → D-Arabinose [cytosol]

23. Tetradecanoate transport via proton symport
   Myristic acid [extracellular space] + H+ [extracellular space] → H+ [cytosol] + Myristic acid [cytosol]

24. Octadecanoate transport via proton symport
   ocdca [extracellular space] + H+ [extracellular space] → H+ [cytosol] + ocdca [cytosol]

25. Fructose-6-phosphate transport via phosphate antiport
   D-fructose-6-phosphate [extracellular space] + 2 Phosphate [cytosol] → 2 Phosphate [extracellular space] + D-fructose-6-phosphate [cytosol]

26. Dinucleoside transport (dGTP)
   dGTP [extracellular space] → dGTP [cytosol]

27. TYRt6, EC 2.A.3.1.-
   H+ [extracellular space] + L-Tyrosine [extracellular space] → H+ [cytosol] + L-Tyrosine [cytosol]

28. ATP phosphohydrolase (disaccharide-importing), EC 3.6.3.18
   ATP [cytosol] + H2O [cytosol] + Maltoheptaose [extracellular space] → Maltoheptaose [cytosol] + H+ [cytosol] + Phosphate [cytosol] + ADP [cytosol]

Subsystem: Transport